Glycolysis / Gluconeogenesis in Paracoccus isoporae DSM 22220
Subsystem of EMBL GEMs Paracoccus isoporae DSM 22220, a genome-scale metabolic model of Paracoccus isoporae DSM 22220. It holds 19 reactions and 22 genes.
The model file names no subsystems; reactions are grouped by the subsystem or pathway that their identifiers have in BiGG, VMH, KEGG or MetaCyc, so a group may be only a fragment of its pathway.

- D-Glycerate 2-phosphate ⇌ H2O + Phosphoenolpyruvate in the cytosol. Enolase (EC 4.2.1.11), encoded by WP_090521498.1.
- ADP + H+ + Phosphoenolpyruvate → ATP + Pyruvate in the cytosol. Pyruvate kinase (EC 2.7.1.40), encoded by WP_090524283.1 or WP_090524736.1.
- D-Fructose 1,6-bisphosphate ⇌ Dihydroxyacetone phosphate + Glyceraldehyde 3-phosphate in the cytosol. Fructose-bisphosphate aldolase (EC 4.1.2.13), encoded by WP_090524794.1 or WP_090525626.1.
- Dihydroxyacetone phosphate ⇌ Glyceraldehyde 3-phosphate in the cytosol. Triose-phosphate isomerase (EC 5.3.1.1), encoded by WP_090522613.1 or WP_090523243.1.
- Glyceraldehyde 3-phosphate + Nicotinamide adenine dinucleotide + Phosphate ⇌ 3-Phospho-D-glyceroyl phosphate + H+ + Nicotinamide adenine dinucleotide - reduced in the cytosol. Glyceraldehyde-3-phosphate dehydrogenase (EC 1.2.1.59), encoded by WP_090523041.1.
- 3-Phospho-D-glycerate + ATP ⇌ 3-Phospho-D-glyceroyl phosphate + ADP in the cytosol. Phosphoglycerate kinase (EC 2.7.2.3), encoded by WP_090522613.1.
- D-Fructose 1,6-bisphosphate + H2O → D-Fructose 6-phosphate + Phosphate in the cytosol. Fructose-bisphosphatase (EC 3.1.3.11), encoded by WP_090521579.1 or WP_090523672.1.
- Beta D glucose 6 phosphate ⇌ D-Fructose 6-phosphate in the cytosol. Glucose 6 phosphate isomerase (EC 5.3.1.9), encoded by WP_090522704.1.
- D-Glucose 6-phosphate ⇌ D-Fructose 6-phosphate in the cytosol. Glucose-6-phosphate isomerase (EC 5.3.1.9), encoded by WP_090522704.1.
- Nicotinamide adenine dinucleotide + Dihydrolipolprotein → H+ + Nicotinamide adenine dinucleotide - reduced + Lipoylprotein in the cytosol. Glycine-cleavage complex (EC 1.8.1.4), no gene assigned.
- ATP + D-Glucose → ADP + D-Glucose 6-phosphate + H+ in the cytosol. Hexokinase (D-glucose:ATP) (EC 2.7.1.2), encoded by WP_090520797.1 or WP_090524133.1.
- GTP + Oxaloacetate → CO2 + GDP + Phosphoenolpyruvate in the cytosol. PEPCK re (EC 4.1.1.32), encoded by WP_090519803.1.
- D-Glycerate 2-phosphate ⇌ 3-Phospho-D-glycerate in the cytosol. Phosphoglycerate mutase (EC 5.4.2.12), encoded by WP_090520088.1 or WP_090522541.1.
- Glycogen → Branching glycogen in the cytosol. 1,4-alpha-glucan branching enzyme (glycogen -> bglycogen) (EC 2.4.1.18), encoded by WP_090521259.1.
- Branching glycogen + Phosphate → D-Glucose 1-phosphate in the cytosol. Glycogen phosphorylase (EC 2.4.1.1), encoded by WP_090521868.1.
- ATP + D-Glucose 1-phosphate + H+ → ADPglucose + Diphosphate in the cytosol. Glucose-1-phosphate adenylyltransferase (EC 2.7.7.27), encoded by WP_090521257.1 or WP_090522232.1.
- ADPglucose → ADP + Glycogen + H+ in the cytosol. Glycogen synthase (ADPGlc) (EC 2.4.1.21), encoded by WP_090521866.1.
- Glycogen + Phosphate → D-Glucose 1-phosphate in the cytosol. Glycogen phosphorylase, encoded by WP_090521868.1.
- Branching glycogen → Glycogen in the cytosol. Glycogen debranching enzyme (bglycogen -> glycogen) (EC 2.4.1.18), encoded by WP_090521255.1.

Genes: WP_090521498.1, WP_090524794.1, WP_090525626.1, WP_090521579.1, WP_090523672.1, WP_090522704.1, WP_090523041.1, WP_090521259.1, WP_090521868.1, WP_090521866.1, WP_090521255.1, WP_090521257.1, WP_090522232.1, WP_090520797.1, WP_090524133.1, WP_090519803.1, WP_090522613.1, WP_090520088.1, WP_090522541.1, WP_090524283.1, WP_090524736.1, WP_090523243.1